2-deoxy-D-ribose 1-phosphate degradation in Thermoproteus tenax Kra 1

Class: Carbohydrate degradation. Proteins placed by automatic annotation (unreviewed entries).

Sub-pathway: D-glyceraldehyde 3-phosphate and acetaldehyde from 2-deoxy-alpha-D-ribose 1-phosphate
Step 2 of 2: deoxyribose-phosphate aldolase (EC 4.1.2.4). Genes: deoC (TTX_0613, G4RNX9)
  2-deoxy-D-ribose 5-phosphate = D-glyceraldehyde 3-phosphate + acetaldehyde [RHEA:12821]
